Pathway: Novobiocin biosynthesis - Peribacillus asahii
KEGG pathway pasa00401
Organism: Peribacillus asahii (Prokaryotes > Bacteria > Bacilli > Peribacillus)
Genes are placed on KEGG's reference pathway by orthology. The organism may not use every step.
Class: Metabolism > Biosynthesis of other secondary metabolites

[Reactions]
  L-Tyrosine <=> 3-(4-Hydroxyphenyl)pyruvate. L-Tyrosine + 2-Oxoglutarate <=> 3-(4-Hydroxyphenyl)pyruvate + L-Glutamate (R00734, EC 2.6.1.1, 2.6.1.9). Catalysed by aspartate aminotransferase: aspB (BAOM_3498); histidinol-phosphate aminotransferase: hisC (BAOM_3525).
  Prephenate => 3-(4-Hydroxyphenyl)pyruvate. Prephenate + NAD+ <=> 3-(4-Hydroxyphenyl)pyruvate + CO2 + NADH + H+ (R01728, EC 1.3.1.12). Catalysed by prephenate dehydrogenase: tyrA2 (BAOM_3524).
